One subsystem of Roseitalea-porphyridii (paromita98/RECONSTRUCTION-OF-GENOME-SCALE-METABOLIC-MODEL), a genome-scale metabolic model of Roseitalea porphyridii: 14 reactions and 13 genes.

1. ubiquinol---cytochrome-c reductase, EC 7.1.1.8, 1.10.2.2
   2 Cytochrome c3+ [extracellular space] + Ubiquinol-8 [extracellular space] => 2 H+ [cytosol] + 2 Cytochrome c2+ [extracellular space] + Ubiquinone-8 [extracellular space]
   Genes: NZ_CP036532_1_2834239_2833064

2. Ferrocytochrome-c:oxygen oxidoreductase, EC 1.9.3.1
   4 H+ + O2 + 4 Cytochrome c2+ => 2 H2O + 4 Cytochrome c3+  (cytosol)
   Genes: (NZ_CP036532_1_1002372_1003976 or NZ_CP036532_1_2460455_2462020 or NZ_CP036532_1_590749_589046) and NZ_CP036532_1_1005845_1006720 and NZ_CP036532_1_2462137_2462811

3. Ubiquinol:ferricytochrome-c oxidoreductase, EC 7.1.1.8, 1.10.2.2
   2 Cytochrome c3+ + QH2 => 2 H+ + 2 Cytochrome c2+ + Q  (cytosol)
   Genes: NZ_CP036532_1_2834239_2833064

4. cytochrome-c reductase (menaquinol 7: 3 protons), EC 7.1.1.8, 1.10.2.2
   H+ [cytosol] + 2 Cytochrome c3+ [cytosol] + mql7 [cytosol] <=> 2 Cytochrome c2+ [cytosol] + 3 H+ [extracellular space] + Menaquinone 7 [cytosol]
   Genes: NZ_CP036532_1_2834239_2833064

5. quinone reductase, EC 1.6.5.2
   H+ + NADH + Menaquinone 7 => NAD + mql7  (cytosol)
   Genes: NZ_CP036532_1_1656497_1657093

6. NADH:ubiquinone oxidoreductase, EC 1.6.5.9
   H+ + NADH + Q => NAD + QH2  (cytosol)
   Genes: (NZ_CP036532_1_1496983_1498158 or NZ_CP036532_1_937490_938635) and NZ_CP036532_1_1502070_1503071 and NZ_CP036532_1_1506993_1508105

7. cytochrome-c reductase (ubiquinol8: 4 protons translocated), EC 7.1.1.8, 1.10.2.2
   2 Cytochrome c3+ [cytosol] + Ubiquinol-8 [cytosol] => 2 Cytochrome c2+ [cytosol] + 2 H+ [extracellular space] + Ubiquinone-8 [cytosol]
   Genes: NZ_CP036532_1_2834239_2833064

8. fumarate reductase, EC 1.3.5.1
   Fumarate + Menaquinol 8 => Succinate + Menaquinone 8  (cytosol)
   Genes: NZ_CP036532_1_3395748_3395062 or NZ_CP036532_1_3399577_3397775

9. fumarate reductase complex (i.e. FRD, involved in anaerobic respiration, repressed in aerobic respiration), EC 1.3.5.1
   Succinate + Ubiquinone-8 => Fumarate + Ubiquinol-8  (cytosol)
   Genes: NZ_CP036532_1_3395748_3395062 or NZ_CP036532_1_3399577_3397775

10. fumarate reductase, EC 1.3.5.1
   Fumarate + 2-Demethylmenaquinol 8 => Succinate + 2-Demethylmenaquinone 8  (cytosol)
   Genes: NZ_CP036532_1_3395748_3395062 or NZ_CP036532_1_3399577_3397775

11. Succinic dehydrogenase, EC 1.3.5.1
   Succinate + Ubiquinone-6 => Fumarate + Ubiquinol-6  (cytosol)
   Genes: NZ_CP036532_1_3395748_3395062 or NZ_CP036532_1_3399577_3397775

12. succinate dehydrogenase (menaquinol 7:0 proton), EC 1.3.5.1
   Fumarate [cytosol] + mql7 [extracellular space] <=> Succinate [cytosol] + Menaquinone 7 [extracellular space]
   Genes: NZ_CP036532_1_3395748_3395062 or NZ_CP036532_1_3399577_3397775

13. succinate dehydrogenase (methylmenaquinol 7: 0proton), EC 1.3.5.1
   Fumarate [cytosol] + methymenaquinol 7 [extracellular space] => Succinate [cytosol] + methylmenaquinone 7 [extracellular space]
   Genes: NZ_CP036532_1_3395748_3395062 or NZ_CP036532_1_3399577_3397775

14. quinone reductase, EC 1.6.5.2
   H+ + NADH + 2-Demethylmenaquinone 8 => NAD + 2-Demethylmenaquinol 8  (cytosol)
   Genes: NZ_CP036532_1_1656497_1657093

Subsystem: aerobic respiration I (cytochrome c)